Galactose metabolism in Anaerococcus prevotii DSM 20548

Class: Carbohydrate metabolism. Proteins placed by automatic annotation (unreviewed entries).

Member: UDP-glucose 4-epimerase (EC 5.1.3.2). Genes: Apre_1672 (C7RES9)
  UDP-alpha-D-glucose = UDP-alpha-D-galactose [RHEA:22168]
